# Ribosome - Thiopseudomonas alkaliphila
KEGG pathway pbb03010
Organism: Thiopseudomonas alkaliphila (Prokaryotes > Bacteria > other Gammaproteobacteria > Thiopseudomonas)
Projected from a reference pathway through KEGG orthologs, so not all of it need apply to this organism.
Class: Genetic Information Processing > Translation

[Genes]
  rpsA (AKN87_03635): 30S ribosomal protein S1 [K02945]
  AKN87_04065: 30S ribosomal protein S2 [K02967]
  AKN87_10035: 30S ribosomal protein S3 [K02982]
  AKN87_10120: 30S ribosomal protein S4 [K02986]
  AKN87_10090: 30S ribosomal protein S5 [K02988]
  AKN87_00435: 30S ribosomal protein S6 [K02990]
  AKN87_09985: 30S ribosomal protein S7 [K02992]
  AKN87_10075: 30S ribosomal protein S8 [K02994]
  AKN87_05715: 30S ribosomal protein S9 [K02996]
  rpsJ (AKN87_10000): 30S ribosomal protein S10 [K02946]
  AKN87_10115: 30S ribosomal protein S11 [K02948]
  AKN87_09980: 30S ribosomal protein S12 [K02950]
  AKN87_10110: 30S ribosomal protein S13 [K02952]
  AKN87_10070: 30S ribosomal protein S14 [K02954]
  AKN87_11645: 30S ribosomal protein S15 [K02956]
  rpsP (AKN87_11850): 30S ribosomal protein S16 [K02959]
  AKN87_10050: 30S ribosomal protein S17 [K02961]
  rpsR (AKN87_00440): 30S ribosomal protein S18 [K02963]
  AKN87_10025: 30S ribosomal protein S19 [K02965]
  AKN87_10810: 30S ribosomal protein S20 [K02968]
  rpsU (AKN87_10345): 30S ribosomal protein S21 [K02970]
  AKN87_09955: 50S ribosomal protein L1 [K02863]
  AKN87_10020: 50S ribosomal protein L2 [K02886]
  AKN87_10005: 50S ribosomal protein L3 [K02906]
  rplD (AKN87_10010): 50S ribosomal protein L4 [K02926]
  AKN87_10065: 50S ribosomal protein L5 [K02931]
  AKN87_10080: 50S ribosomal protein L6 [K02933]
  rplL (AKN87_09965): 50S ribosomal protein L7/L12 [K02935]
  rplI (AKN87_00450): 50S ribosomal protein L9 [K02939]
  rplJ (AKN87_09960): 50S ribosomal protein L10 [K02864]
  AKN87_09950: 50S ribosomal protein L11 [K02867]
  AKN87_05720: 50S ribosomal protein L13 [K02871]
  AKN87_10055: 50S ribosomal protein L14 [K02874]
  AKN87_10100: 50S ribosomal protein L15 [K02876]
  AKN87_10040: 50S ribosomal protein L16 [K02878]
  rplQ (AKN87_10130): 50S ribosomal protein L17 [K02879]
  AKN87_10085: 50S ribosomal protein L18 [K02881]
  AKN87_11865: 50S ribosomal protein L19 [K02884]
  rplT (AKN87_01495): 50S ribosomal protein L20 [K02887]
  rplU (AKN87_06335): 50S ribosomal protein L21 [K02888]
  AKN87_10030: 50S ribosomal protein L22 [K02890]
  rplW (AKN87_10015): 50S ribosomal protein L23 [K02892]
  rplX (AKN87_10060): 50S ribosomal protein L24 [K02895]
  AKN87_04190: 50S ribosomal protein L25 [K02897]
  rpmA (AKN87_06330): 50S ribosomal protein L27 [K02899]
  rpmB (AKN87_07610): 50S ribosomal protein L28 [K02902]
  AKN87_10045: 50S ribosomal protein L29 [K02904]
  AKN87_10095: 50S ribosomal protein L30 [K02907]
  rpmE (AKN87_06980): 50S ribosomal protein L31 [K02909]
  rpmF (AKN87_00680): 50S ribosomal protein L32 [K02911]
  rpmG (AKN87_07605): 50S ribosomal protein L33 [K02913]
  rpmH (AKN87_08875): 50S ribosomal protein L34 [K02914]
  AKN87_01490: 50S ribosomal protein L35 [K02916]
  AKN87_05400: 16S ribosomal RNA [K01977]
  AKN87_08760: 16S ribosomal RNA [K01977]
  AKN87_09875: 16S ribosomal RNA [K01977]
  AKN87_11970: 16S ribosomal RNA [K01977]
  AKN87_02025: 16S ribosomal RNA [K01977]
  AKN87_05385: 23S ribosomal RNA [K01980]
  AKN87_08745: 23S ribosomal RNA [K01980]
  AKN87_09890: 23S ribosomal RNA [K01980]
  AKN87_11985: 23S ribosomal RNA [K01980]
  AKN87_02040: 23S ribosomal RNA [K01980]
  AKN87_08740: 5S ribosomal RNA [K01985]
  AKN87_09895: 5S ribosomal RNA [K01985]
  AKN87_11990: 5S ribosomal RNA [K01985]
  AKN87_05380: 5S ribosomal RNA [K01985]
  AKN87_02045: 5S ribosomal RNA [K01985]
